L-proline biosynthesis in Neolamprologus brichardi

Class: Amino-acid biosynthesis. Proteins placed by automatic annotation (unreviewed entries).

Sub-pathway: L-glutamate 5-semialdehyde from L-glutamate
Step 2 of 2: glutamate-5-semialdehyde dehydrogenase (EC 1.2.1.41); glutamate 5-kinase (EC 2.7.2.11). Genes: ENSNBRG00000015657.1 (A0A3Q4HBA4), ENSNBRG00000016217.1 (A0A3Q4HGQ7)
  L-glutamate 5-semialdehyde + phosphate + NADP(+) = L-glutamyl 5-phosphate + NADPH + H(+) [RHEA:19541]
  L-glutamate + ATP = L-glutamyl 5-phosphate + ADP [RHEA:14877]

Sub-pathway: L-glutamate 5-semialdehyde from L-ornithine
Step 1 of 1: ornithine aminotransferase (EC 2.6.1.13). Genes: ENSNBRG00000013133.1 (A0A3Q4MQT3)
  a 2-oxocarboxylate + L-ornithine = L-glutamate 5-semialdehyde + an L-alpha-amino acid [RHEA:13877]
  L-ornithine + 2-oxoglutarate = L-glutamate 5-semialdehyde + L-glutamate [RHEA:25160]

Sub-pathway: L-proline from L-glutamate 5-semialdehyde
Step 1 of 1: pyrroline-5-carboxylate reductase (EC 1.5.1.2). Genes: ENSNBRG00000023143.1 (A0A3Q4I1X3)
  L-proline + NAD(+) = (S)-1-pyrroline-5-carboxylate + NADH + 2 H(+) [RHEA:14105]
  L-proline + NADP(+) = (S)-1-pyrroline-5-carboxylate + NADPH + 2 H(+) [RHEA:14109]
Step 1 of 1: pyrroline-5-carboxylate reductase (EC 1.5.1.2). Genes: ENSNBRG00000022439.1 (A0A3Q4I6F6), ENSNBRG00000023646.1 (A0A3Q4I7W0)
  L-proline + NADP(+) = (S)-1-pyrroline-5-carboxylate + NADPH + 2 H(+) [RHEA:14109]
  L-proline + NAD(+) = (S)-1-pyrroline-5-carboxylate + NADH + 2 H(+) [RHEA:14105]
